N-acetylneuraminate degradation in Streptomyces griseomycini

Class: Amino-sugar metabolism. Proteins placed by automatic annotation (unreviewed entries).

Sub-pathway: D-fructose 6-phosphate from N-acetylneuraminate
Step 3 of 5: N-acylglucosamine-6-phosphate 2-epimerase (EC 5.1.3.9). Genes: FHS37_006237 (A0A7W7V9Q3)
  an N-acyl-D-glucosamine 6-phosphate = an N-acyl-D-mannosamine 6-phosphate [RHEA:23932]
Step 5 of 5: glucosamine-6-phosphate deaminase (EC 3.5.99.6). Genes: nagB (FHS37_001066, A0A7W7LV57)
  alpha-D-glucosamine 6-phosphate + H2O = beta-D-fructose 6-phosphate + NH4(+) [RHEA:12172]
